AGORA2 Salmonella bongori BCW 1556: Heme synthesis
Organism: Salmonella bongori BCW 1556
9 reactions and 8 genes.

1. Ferrochelatase, Cytosol (FCLTc)
   Fe2+ + Protoporphyrin => 2 proton + Protoheme  (cytosol)
   Genes: AJK17_RS16470

2. Heme O synthase (HEMEOS), EC 2.5.1.-
   Farnesyl diphosphate + Water + Protoheme => Heme O + Diphosphate  (cytosol)
   Genes: AJK17_RS13895

3. glutamate-1-semialdehyde aminotransferase (G1SAT), EC 5.4.3.8
   L-Glutamate 1-semialdehyde <=> 5-Amino-4-oxopentanoate  (cytosol)
   Genes: AJK17_RS13955

4. Porphobilinogen Synthase (PPBNGS), EC 4.2.1.24
   2 5-Amino-4-oxopentanoate => 2 Water + proton + Porphobilinogen  (cytosol)
   Genes: AJK17_RS04415

5. Hydroxymethylbilane Synthase (HMBS), EC 2.5.1.61, 4.3.1.8
   Water + 4 Porphobilinogen => Hydroxymethylbilane + 4 Ammonium  (cytosol)
   Genes: AJK17_RS10635

6. Uroporphyrinogen-Iii Synthase (UPP3S), EC 4.2.1.75
   Hydroxymethylbilane => Water + Uroporphyrinogen III  (cytosol)
   Genes: AJK17_RS10630

7. Uroporphyrinogen Decarboxylase (Uroporphyrinogen Iii) (UPPDC1), EC 4.1.1.37
   4 proton + Uroporphyrinogen III => 4 Carbon dioxide + Coproporphyrinogen III  (cytosol)
   Genes: AJK17_RS21475

8. Coproporphyrinogen Oxidase (O2 Required) (CPPPGO), EC 1.3.3.3
   Coproporphyrinogen III + 2 proton + O2 => 2 Carbon dioxide + 2 Water + Protoporphyrinogen IX  (cytosol)
   Genes: AJK17_RS19270

9. uroporphyrinogen decarboxylase (uroporphyrinogen I) (UPPDC2b), EC 4.1.1.37
   UroporphyrinogenI + 4 proton => 4 Carbon dioxide + Coproporphyrinogen I  (cytosol)
   Genes: AJK17_RS21475

Genes: AJK17_RS19270, AJK17_RS16470, AJK17_RS13955, AJK17_RS13895, AJK17_RS10635, AJK17_RS04415, AJK17_RS10630, AJK17_RS21475